# Starch and sucrose metabolism - Metapseudomonas otitidis
KEGG pathway poj00500
Organism: Metapseudomonas otitidis (Prokaryotes > Bacteria > other Gammaproteobacteria > Metapseudomonas)
Genes are placed on KEGG's reference pathway by orthology. The organism may not use every step.
Class: Metabolism > Carbohydrate metabolism

[Trehalose biosynthesis, D-glucose-1P => trehalose (module M00565, partly present)]
Step 1: D-Glucose 1-phosphate => ADP-glucose. Reaction R00948. No gene is listed for this step.
Step 2: ADP-glucose => Amylose. ADP-glucose + Amylose <=> ADP + Amylose (R02421, EC 2.4.1.21). Catalysed by starch synthase: glgA (PtoMrB4_29010).
Step 3: Amylose <=> Starch (R02110, EC 2.4.1.18). Catalysed by 1,4-alpha-glucan branching enzyme: glgB (PtoMrB4_31730).
Step 4: Starch => Maltodextrin. Starch + n H2O <=> (n+1) Maltodextrin (R11261, EC 3.2.1.68). Catalysed by isoamylase: PtoMrB4_29060.
Step 5: Maltodextrin <=> 1-alpha-D-[(1->4)-alpha-D-Glucosyl](n-1)-alpha-D-glucopyranoside (R01824, EC 5.4.99.15). Catalysed by (1->4)-alpha-D-glucan 1-alpha-D-glucosylmutase: PtoMrB4_29040.
Step 6: 1-alpha-D-[(1->4)-alpha-D-Glucosyl](n-1)-alpha-D-glucopyranoside => alpha,alpha-Trehalose. 1-alpha-D-[(1->4)-alpha-D-Glucosyl](n-1)-alpha-D-glucopyranoside + H2O <=> alpha,alpha-Trehalose + Maltodextrin (R11256, EC 3.2.1.141). Catalysed by maltooligosyltrehalose trehalohydrolase: PtoMrB4_29020.

[Glycogen degradation, glycogen => glucose-6P (module M00855, partly present)]
Step 1: Starch => D-Glucose 1-phosphate. Starch + Orthophosphate <=> Amylose + D-Glucose 1-phosphate (R02111, EC 2.4.1.1). Catalysed by glycogen phosphorylase: glgP (PtoMrB4_31690); 4-alpha-glucanotransferase: PtoMrB4_29030.
Step 2: D-Glucose 1-phosphate <=> D-Glucose 6-phosphate (R08639, EC 5.4.2.2). Catalysed by phosphomannomutase / phosphoglucomutase: PtoMrB4_01620.

[Further reactions]
D-Glucose 1-phosphate => UDP-glucose. UTP + D-Glucose 1-phosphate <=> Diphosphate + UDP-glucose (R00289, EC 2.7.7.9). Catalysed by UTP--glucose-1-phosphate uridylyltransferase: galU (PtoMrB4_23840).
D-Glucose => D-Glucose 6-phosphate. ATP + D-Glucose <=> ADP + D-Glucose 6-phosphate (R00299, EC 2.7.1.2). Catalysed by glucokinase: glk (PtoMrB4_23920).
D-Glucose 6-phosphate <=> D-Fructose 6-phosphate (R00771, EC 5.3.1.9). Catalysed by glucose-6-phosphate isomerase: pgi (PtoMrB4_48410).
alpha-Maltose 1-phosphate => Amylose. alpha-Maltose 1-phosphate + Amylose(n) <=> Orthophosphate + Amylose(n+2) (R09994, EC 2.4.99.16). Catalysed by starch synthase (maltosyl-transferring): glgE (PtoMrB4_31750).
Maltose => D-Glucose + Amylose. Amylose + n D-Glucose <=> n Maltose (R05196, EC 2.4.1.25). Catalysed by 4-alpha-glucanotransferase: PtoMrB4_29030.
Maltose => alpha-Maltose 1-phosphate. ATP + Maltose <=> ADP + alpha-Maltose 1-phosphate (R09945, EC 2.7.1.175). Catalysed by maltokinase: PtoMrB4_31740.
